Acetylcholine-activated potassium channel (IKACh)

Organism: Rattus norvegicus

Subunits
G protein-activated inward rectifier potassium channel 1 (Kcnj3, UniProt P63251). This potassium channel is controlled by G proteins. Inward rectifier potassium channels are characterized by a greater tendency to allow potassium to flow into the cell rather than out of it. Their voltage dependence is regulated by the concentration of extracellular potassium; as external potassium is raised, the voltage range of the channel opening shifts to more positive voltages. The inward rectification is mainly due to the blockage of outward current by internal magnesium. This receptor plays a crucial role in regulating the heartbeat.
G protein-activated inward rectifier potassium channel 4 (Kcnj5, UniProt P48548). This potassium channel is controlled by G proteins. Inward rectifier potassium channels are characterized by a greater tendency to allow potassium to flow into the cell rather than out of it. Their voltage dependence is regulated by the concentration of extracellular potassium; as external potassium is raised, the voltage range of the channel opening shifts to more positive voltages. The inward rectification is mainly due to the blockage of outward current by internal magnesium. Can be blocked by external barium.

Transport
Potassium: Cardiomyocyte, Cytosol => Extracellular Space; transporter in Cardiomyocyte, Cell Membrane